Heparan sulfate biosynthesis in Schistosoma mansoni

Class: Glycan metabolism. Proteins placed by automatic annotation (unreviewed entries).

Member: protein xylosyltransferase (EC 2.4.2.26). Genes: A0A5K4FDK2
  L-seryl-[protein] + UDP-alpha-D-xylose = 3-O-(beta-D-xylosyl)-L-seryl-[protein] + UDP + H(+) [RHEA:50192]
Other members. Genes: A0A3Q0KM90, A0A5K4ENF2
